One subsystem of Limnobacter_thiooxidans (zimmermann-kogadeeva-group/Practical_Metabolic_modelling), a genome-scale metabolic model of Limnobacter thiooxidans: 4 reactions and 1 gene.
The model file names no subsystems; reactions are grouped by the subsystem or pathway that their identifiers have in BiGG, VMH, KEGG or MetaCyc, so a group may be only a fragment of its pathway.

1. Urate oxidase, EC 1.7.3.3
   H2O + O2 + Urate → 5-Hydroxyisourate + Hydrogen peroxide + H+  (cytosol)
   Genes: contig_1_2734

2. Hydroxyisourate hydrolase, EC 3.5.2.17
   5-Hydroxyisourate + H2O ⇌ 5-Hydroxy-2-oxo-4-ureido-2,5-dihydro-1H-imidazole-5-carboxylate  (cytosol)

3. 2 oxo 4 hydroxy 4 carboxy 5 ureidoimidazoline decarboxylase  alltn R producing
   5-Hydroxy-2-oxo-4-ureido-2,5-dihydro-1H-imidazole-5-carboxylate + H+ → Allantoin + CO2  (cytosol)
   Genes: none (spontaneous)

4. Allantoin racemase
   Allantoin (alltn__R_c) ⇌ Allantoin (alltn_c)  (cytosol)

Subsystem: Alternate Carbon and Nitrogen source, Nucleotide Metabolism